EMBL GEMs Nocardia jejuensis NBRC 103114: Pyruvate metabolism
Organism: Nocardia jejuensis NBRC 103114
9 reactions and 11 genes.
The model file names no subsystems; reactions are grouped by the subsystem or pathway that their identifiers have in BiGG, VMH, KEGG or MetaCyc, so a group may be only a fragment of its pathway.

1. Acetate kinase (ACKr), EC 2.7.2.15
   Acetate + ATP <=> Acetyl phosphate + ADP  (cytosol)
   Genes: WP_084479094.1

2. Phosphotransacetylase (PTAr), EC 2.3.1.8
   Acetyl-CoA + Phosphate <=> Acetyl phosphate + CoA  (cytosol)
   Genes: WP_067702349.1

3. Acetyl-CoA synthetase (ACS), EC 6.2.1.1
   Acetate + ATP + CoA => Acetyl-CoA + AMP + Diphosphate  (cytosol)
   Genes: WP_067692942.1 or WP_084478955.1

4. Acetaldehyde dehydrogenase (acetylating) (ACALD), EC 1.2.1.10
   Acetaldehyde + CoA + NAD+ <=> Acetyl-CoA + H+ + NADH  (cytosol)
   Genes: WP_067698647.1

5. Alcohol dehydrogenase (ethanol) (ALCD2x), EC 1.1.1.71
   Ethanol + NAD+ <=> Acetaldehyde + H+ + NADH  (cytosol)
   Genes: WP_067688901.1 or WP_067697773.1 or WP_084478463.1

6. Aldose reductase (acetol) (ALR3)
   Acetol + H+ + NADPH => (S)-Propane-1,2-diol + NADP+  (cytosol)

7. (S)-Malate:(acceptor) oxidoreductase (DMALRED), EC 1.1.5.4
   FAD + L-Malate => FADH2 + Oxaloacetate  (cytosol)
   Genes: WP_084478824.1

8. L LACD (L_LACD)
   L-Lactate + 2 Ferricytochrome c => Pyruvate + 2 Ferrocytochrome c C42H53FeN8O6S2  (cytosol)
   Genes: WP_067693767.1

9. Pyruvate decarboxylase (PYRDC), EC 4.1.1.1
   H+ + Pyruvate => Acetaldehyde + CO2  (cytosol)
   Genes: WP_067702763.1